EMBL GEMs Chitinophaga niabensis DSM 24787: Galactose metabolism
Organism: Chitinophaga niabensis DSM 24787
4 reactions and 2 genes.
The model file names no subsystems; reactions are grouped by the subsystem or pathway that their identifiers have in BiGG, VMH, KEGG or MetaCyc, so a group may be only a fragment of its pathway.

1. Galactose 1 phosphate uridylyltransferase (GALT), EC 2.7.7.64
   Alpha-D-Galactose 1-phosphate + H+ + UTP <-> Diphosphate + UDPgalactose  (cytosol)

2. Raffinose galactohydrolase (RAFGH), EC 3.2.1.22
   H2O + Raffinose -> D-Galactose + Sucrose  (cytosol)
   Genes: WP_074242869.1

3. Beta-glucuronidase (tryptophanyl) (GLCAASE3)
   H2O + Tryptophanyl-beta-D-glucuronide -> D-Glucuronate + H+ + L-Tryptophan  (cytosol)
   Genes: WP_074238312.1

4. Glucuronosyltransferase (tryptophanyl) (GLCURT)
   L-Tryptophan + UDP-D-glucuronate <-> UDP + Tryptophanyl-beta-D-glucuronide  (cytosol)

Genes: WP_074238312.1, WP_074242869.1